Organism: Arabidopsis thaliana
Source: MapMan bin assignment (MapMan store resource 532)

Actin filament protein (11):
- ACT1 (actin 1)
- ACT11 (actin-11)
- ACT12 (actin-12)
- ACT2 (actin 2)
- ACT3 (actin 3)
- ACT4 (actin 4)
- ACT7 (actin 7)
- ACT8 (actin 8)
- ACT9 (actin 9)
- AT2G42100 (Actin-like ATPase superfamily protein)
- AT2G42170 (Actin family protein)

Actin polymerisation (72):
ABIL1, ABIL2, ABIL3, ABIL4, ADF1, ADF10, ADF11, ADF2, ADF3, ADF4, ADF5, ADF6, ADF7, ADF8, ADF9, AFH1, AFH14, ARP2, ARPC1A, ARPC1B, arpc2b, ARPC3, ARPC4, AT1G42980, AT1G59910,
AT2G04750, AT2G25050, AT2G34150, AT2G43800, AT3G05470, AT3G07540, AT3G32400, AT3G45990, AT5G07650, AT5G07740, AT5G07760, AT5G07770, AT5G48360, AT5G48460, AT5G55400, AT5G58160, AT5G65274, BRK1, CPA, CPB, CRK, DIS1, DIS2, FH19, FH3,
FH4, Fh5, FH6, FH8, FIM1, FIM5, GRL, PFN2, PIR121, PRF1, PRF3, PRF4, PRF5, SCAR2, SCAR4, VLN1, VLN2, VLN3, VLN4, VLN5, WAVE2, WAVE5

Actin (5):
AT1G58070, AT2G40820, AT3G56480, CAP1, SCAB1

Myosin motor protein activities (31):
- AT1G08800 (myosin-binding protein (Protein of unknown function, DUF593))
- AT1G18990 (myosin-binding protein, putative (Protein of unknown function, DUF593))
- AT1G30050 (tropomyosin)
- AT1G70750 (myosin-binding protein (Protein of unknown function, DUF593))
- AT1G74830 (myosin-binding protein, putative (Protein of unknown function, DUF593))
- AT2G30530 (zinc finger CCCH domain protein)
- AT2G30690 (lateral signaling target-like protein (Protein of unknown function, DUF593))
- AT4G02800 (GRIP/coiled-coil protein)
- AT5G01970 (heat-inducible transcription repressor)
- AT5G16720 (caldesmon-like protein (Protein of unknown function, DUF593))
- ATM1 (myosin 1)
- ATM2 (myosin 2)
- MYA1 (myosin 1)
- MYA2 (myosin 2)
- Phox1 (Octicosapeptide/Phox/Bem1p (PB1) domain-containing protein / tetratricopeptide repeat (TPR)-containing protein)
- Phox2 (Octicosapeptide/Phox/Bem1p (PB1) domain-containing protein / tetratricopeptide repeat (TPR)-containing protein)
- Phox3 (Octicosapeptide/Phox/Bem1p (PB1) domain-containing protein / tetratricopeptide repeat (TPR)-containing protein)
- Phox4 (Octicosapeptide/Phox/Bem1p (PB1) domain-containing protein / tetratricopeptide repeat (TPR)-containing protein)
- VIIIA (P-loop containing nucleoside triphosphate hydrolases superfamily protein)
- VIIIB (P-loop containing nucleoside triphosphate hydrolases superfamily protein)
- XI-I (myosin)
- XIA (myosin XI A)
- XIB (myosin XI B)
- XIC (Myosin family protein with Dil domain-containing protein)
- XID (myosin XI D)
- XIE (Myosin family protein with Dil domain-containing protein)
- XIF (myosin-like protein XIF)
- XIG (myosin-like protein XIG)
- XIH (Myosin family protein with Dil domain-containing protein)
- XIJ (P-loop containing nucleoside triphosphate hydrolases superfamily protein)
- XIK (myosin family protein with Dil)

Actin-membrane compartment interaction (12):
NET2B, NET4A, NET1B, NET1A, AT1G58215, NET1C, NET3C, NET1D, NET2D, NET2C, NET3A, NET4B

MapMan bin: Cytoskeleton organisation > microfilament network
Identifier: 20.2
Parent bin: Cytoskeleton organisation
Child terms with annotated genes: Cytoskeleton organisation > microfilament network > actin filament protein (11); Cytoskeleton organisation > microfilament network > actin polymerisation (72); Cytoskeleton organisation > microfilament network > actin organisation (5); Cytoskeleton organisation > microfilament network > myosin microfilament-based motor protein activities (31); Cytoskeleton organisation > microfilament network > actin-membrane compartment interaction (12)
